Steroid degradation - Paremcibacter congregatus
KEGG pathway ecog00984
Organism: Paremcibacter congregatus (Prokaryotes > Bacteria > Alphaproteobacteria > Paremcibacter)
Genes are placed on KEGG's reference pathway by orthology. The organism may not use every step.
Class: Metabolism > Xenobiotics biodegradation and metabolism

Reactions:
3-[(3aS,4S,5R,7aS)-5-Hydroxy-7a-methyl-1-oxooctahydro-1H-inden-4-yl]-3-oxopropanoyl-CoA => Acetyl-CoA + (3aS,4S,5R,7aS)-5-Hydroxy-7a-methyl-1-oxooctahydro-1H-indene-4-carboxyl-CoA. 3-[(3aS,4S,5R,7aS)-5-Hydroxy-7a-methyl-1-oxooctahydro-1H-inden-4-yl]-3-oxopropanoyl-CoA + CoA <=> (3aS,4S,5R,7aS)-5-Hydroxy-7a-methyl-1-oxooctahydro-1H-indene-4-carboxyl-CoA + Acetyl-CoA (R13479, EC 2.3.1.16). Catalysed by acetyl-CoA acyltransferase: FIV45_02625, FIV45_09145, FIV45_10215.
9-Carboxy-6-methyl-3,7-dioxononanoyl-CoA => Acetyl-CoA + 7-Carboxy-4-methyl-5-oxoheptanoyl-CoA. 9-Carboxy-6-methyl-3,7-dioxononanoyl-CoA + CoA <=> 7-Carboxy-4-methyl-5-oxoheptanoyl-CoA + Acetyl-CoA (R13483, EC 2.3.1.16). Catalysed by acetyl-CoA acyltransferase: FIV45_02625, FIV45_09145, FIV45_10215.
3,24-Dioxocholest-4-en-26-oyl-CoA => Propanoyl-CoA + 3-Oxochol-4-en-24-oyl-CoA. 3,24-Dioxocholest-4-en-26-oyl-CoA + CoA <=> 3-Oxochol-4-en-24-oyl-CoA + Propanoyl-CoA (R13467, EC 2.3.1.16). Catalysed by acetyl-CoA acyltransferase: FIV45_02625, FIV45_09145, FIV45_10215.
3,22-Dioxochol-4-en-24-oyl-CoA => Acetyl-CoA + 3-Oxopregnene-20-carboxyl-CoA. 3,22-Dioxochol-4-en-24-oyl-CoA + CoA <=> 3-Oxopregnene-20-carboxyl-CoA + Acetyl-CoA (R13471, EC 2.3.1.16). Catalysed by acetyl-CoA acyltransferase: FIV45_02625, FIV45_09145, FIV45_10215.
